One subsystem of EMBL GEMs Conchiformibius kuhniae DSM 17694, a genome-scale metabolic model of Conchiformibius kuhniae DSM 17694: 10 reactions and 13 genes.
The model file names no subsystems; reactions are grouped by the subsystem or pathway that their identifiers have in BiGG, VMH, KEGG or MetaCyc, so a group may be only a fragment of its pathway.

1. Oxoglutarate dehydrogenase (dihydrolipoamide S-succinyltransferase), EC 2.3.1.61
   CoA + S Succinyldihydrolipoamide → Succinyl-CoA + Dihydrolipoamide  (cytosol)
   Genes: WP_027008818.1

2. Fumarase, EC 4.2.1.2
   Fumarate + H2O ⇌ L-Malate  (cytosol)
   Genes: WP_027009731.1

3. Malate dehydrogenase, EC 1.1.1.37
   L-Malate + NAD+ ⇌ H+ + NADH + Oxaloacetate  (cytosol)
   Genes: WP_027008830.1

4. Citrate synthase, EC 2.3.3.3
   Acetyl-CoA + H2O + Oxaloacetate → Citrate + CoA + H+  (cytosol)
   Genes: WP_027008816.1

5. Aconitase, EC 4.2.1.3
   Citrate ⇌ Isocitrate  (cytosol)
   Genes: WP_027008680.1

6. Aconitase (half-reaction B, Isocitrate hydro-lyase), EC 4.2.1.3
   Cis-Aconitate + H2O ⇌ Isocitrate  (cytosol)
   Genes: WP_027008680.1

7. Isocitrate dehydrogenase (NADP), EC 1.1.1.42
   Isocitrate + NADP+ ⇌ 2-Oxoglutarate + CO2 + NADPH  (cytosol)
   Genes: WP_027008979.1

8. 2-Oxogluterate dehydrogenase, EC 2.3.1.61
   2-Oxoglutarate + CoA + NAD+ → CO2 + NADH + Succinyl-CoA  (cytosol)
   Genes: (WP_027008817.1 and WP_027008818.1 and WP_027008833.1) or (WP_027008817.1 and WP_027008818.1 and WP_027009468.1)

9. Aconitase (half-reaction A, Citrate hydro-lyase), EC 4.2.1.3
   Citrate ⇌ Cis-Aconitate + H2O  (cytosol)
   Genes: WP_027008680.1

10. Succinate dehydrogenase, EC 1.3.5.1
   FADH2 + Fumarate → FAD + Succinate  (cytosol)
   Genes: WP_027008812.1 and WP_027008813.1 and WP_027008814.1 and WP_034334217.1

Genes: WP_027008680.1, WP_027008818.1, WP_027008817.1, WP_027008833.1, WP_027009468.1, WP_027008816.1, WP_027009731.1, WP_027008979.1, WP_027008830.1, WP_027008812.1, WP_027008813.1, WP_027008814.1, WP_034334217.1

Subsystem: Citric Acid Cycle